L-tyrosine biosynthesis in Streptomyces cyaneogriseus subsp. noncyanogenus

Class: Amino-acid biosynthesis. Proteins placed by automatic annotation (unreviewed entries).

Sub-pathway: (4-hydroxyphenyl)pyruvate from prephenate (NAD(+) route)
Step 1 of 1: prephenate dehydrogenase (EC 1.3.1.12). Genes: TU94_07410 (A0A0C5FUF5)
  prephenate + NAD(+) = 3-(4-hydroxyphenyl)pyruvate + CO2 + NADH [RHEA:13869]
